L-leucine biosynthesis in Corynebacterium occultum

Class: Amino-acid biosynthesis. Proteins placed by automatic annotation (unreviewed entries).

Sub-pathway: L-leucine from 3-methyl-2-oxobutanoate
Step 1 of 4: 2-isopropylmalate synthase (EC 2.3.3.13). Genes: leuA (COCCU_01430, A0A6B8W2K2)
  3-methyl-2-oxobutanoate + acetyl-CoA + H2O = (2S)-2-isopropylmalate + CoA + H(+) [RHEA:21524]
Step 2 of 4: 3-isopropylmalate dehydratase (EC 4.2.1.33). Genes: leuD (COCCU_06290, A0A6B8W5F7), leuC (COCCU_06285, A0A6B8W8G1)
  (2R,3S)-3-isopropylmalate = (2S)-2-isopropylmalate [RHEA:32287]
Step 3 of 4: 3-isopropylmalate dehydrogenase (EC 1.1.1.85). Genes: leuB (COCCU_06165, A0A6B8W5E0)
  (2R,3S)-3-isopropylmalate + NAD(+) = 4-methyl-2-oxopentanoate + CO2 + NADH [RHEA:32271]
Step 4 of 4: branched-chain-amino-acid transaminase (EC 2.6.1.42). Genes: ilvE1 (COCCU_09590, A0A6B8VQI3)
  L-isoleucine + 2-oxoglutarate = (S)-3-methyl-2-oxopentanoate + L-glutamate [RHEA:24801]
  L-valine + 2-oxoglutarate = 3-methyl-2-oxobutanoate + L-glutamate [RHEA:24813]
  L-leucine + 2-oxoglutarate = 4-methyl-2-oxopentanoate + L-glutamate [RHEA:18321]
